Dimethylallyl diphosphate biosynthesis in Candidatus Methylacidithermus pantelleriae

Class: Isoprenoid biosynthesis. Proteins placed by automatic annotation (unreviewed entries).

Sub-pathway: dimethylallyl diphosphate from (2E)-4-hydroxy-3-methylbutenyl diphosphate
Step 1 of 1: 4-hydroxy-3-methylbut-2-enyl diphosphate reductase (EC 1.17.7.4). Genes: ispH (MPNT_10450, A0A8J2FNA5)
  dimethylallyl diphosphate + 2 oxidized [2Fe-2S]-[ferredoxin] + H2O = (2E)-4-hydroxy-3-methylbut-2-enyl diphosphate + 2 reduced [2Fe-2S]-[ferredoxin] + 2 H(+) [RHEA:24825]
  isopentenyl diphosphate + 2 oxidized [2Fe-2S]-[ferredoxin] + H2O = (2E)-4-hydroxy-3-methylbut-2-enyl diphosphate + 2 reduced [2Fe-2S]-[ferredoxin] + 2 H(+) [RHEA:24488]
